Pathway: Sphingolipid metabolism - Drosophila willistoni
KEGG pathway dwi00600
Organism: Drosophila willistoni (Eukaryotes > Animals > Insects > Diptera)
Derived from the reference map by orthology, which does not show that the pathway is active here.
Class: Metabolism > Lipid metabolism

Sphingosine biosynthesis (module M00099, complete in this genome)
1) Palmitoyl-CoA => 3-Dehydrosphinganine. Palmitoyl-CoA + L-Serine <=> 3-Dehydrosphinganine + CoA + CO2 (R01281, EC 2.3.1.50). Catalysed by serine palmitoyltransferase: Spt-I (6640114), lace (6643511).
2) 3-Dehydrosphinganine => Sphinganine. Sphinganine + NADP+ <=> 3-Dehydrosphinganine + NADPH + H+ (R02978, EC 1.1.1.102). Catalysed by 3-dehydrosphinganine reductase: Kdsr (6651259).
3) Sphinganine => Dihydroceramide. Acyl-CoA + Sphinganine <=> CoA + Dihydroceramide (R06517, EC 2.3.1.291). Catalysed by sphingoid base N-palmitoyltransferase: 6648628.
4) Dihydroceramide => N-Acylsphingosine. Dihydroceramide + 2 Ferrocytochrome b5 + Oxygen + 2 H+ <=> N-Acylsphingosine + 2 Ferricytochrome b5 + 2 H2O (R06519, EC 1.14.19.17). Catalysed by sphingolipid 4-desaturase/C4-monooxygenase: ifc (6642236).
5) N-Acylsphingosine => Sphingosine. N-Acylsphingosine + H2O <=> Fatty acid + Sphingosine (R01494, EC 3.5.1.23). Catalysed by alkaline ceramidase: bwa (6646758); neutral ceramidase: CDase (6651536).

Sphingosine degradation (module M00100, complete in this genome)
1) Sphingosine => Sphingosine 1-phosphate. Sphingosine + ATP <=> Sphingosine 1-phosphate + ADP (R01926, EC 2.7.1.91). Catalysed by sphingosine kinase: Sk1 (6644655), Sk2 (6646363).
2) Sphingosine 1-phosphate => Ethanolamine phosphate. Sphingosine 1-phosphate <=> Ethanolamine phosphate + Hexadecenal (R06516, EC 4.1.2.27). Catalysed by sphinganine-1-phosphate aldolase: Sply (6646017).

Further reactions
* N-Acylsphingosine => Glucosylceramide. UDP-glucose + N-Acylsphingosine <=> UDP + Glucosylceramide (R01497, EC 2.4.1.80). Catalysed by ceramide glucosyltransferase: GlcT (6639640).
* Dihydroceramide => Sphinganine. Dihydroceramide + H2O <=> Fatty acid + Sphinganine (R06518, EC 3.5.1.23). Catalysed by neutral ceramidase: CDase.
* Sphinganine => Sphinganine 1-phosphate. ATP + Sphinganine <=> ADP + Sphinganine 1-phosphate (R02976, EC 2.7.1.91). Catalysed by sphingosine kinase: Sk1, Sk2.
* Sphinganine 1-phosphate => Ethanolamine phosphate. Sphinganine 1-phosphate <=> Ethanolamine phosphate + Hexadecanal (R02464, EC 4.1.2.27). Catalysed by sphinganine-1-phosphate aldolase: Sply.
* Sphinganine 1-phosphate => Sphinganine. Sphinganine 1-phosphate + H2O <=> Sphinganine + Orthophosphate (R06520, EC 3.1.3.4). Catalysed by phospholipid phosphatase: 6639173, 6639261, 6639262, 6639263, 6639264, 6640499, 6640500.
* Phytoceramide => Phytosphingosine. Phytoceramide + H2O <=> Fatty acid + Phytosphingosine (R06528, EC 3.5.1.23). Catalysed by neutral ceramidase: CDase.
* N-Acylsphingosine => Ceramide 1-phosphate. ATP + N-Acylsphingosine <=> ADP + Ceramide 1-phosphate (R01495, EC 2.7.1.138). Catalysed by ceramide kinase: 6651003.
* Ceramide 1-phosphate => N-Acylsphingosine. Ceramide 1-phosphate + H2O <=> N-Acylsphingosine + Orthophosphate (R06522, EC 3.1.3.4). Catalysed by phospholipid phosphatase: 6639173, 6639261, 6639262, 6639263, 6639264, 6640499, 6640500.
* N-Acylsphingosine => Ceramide phosphoethanolamine. CDP-ethanolamine + N-Acylsphingosine <=> CMP + Ceramide phosphoethanolamine (R01503, EC 2.7.8.48). Catalysed by ceramide phosphoethanolamine synthase: Cpes (6641049).
* Sphingomyelin => N-Acylsphingosine. Sphingomyelin + H2O <=> N-Acylsphingosine + Choline phosphate (R02541, EC 3.1.4.12). Catalysed by sphingomyelin phosphodiesterase: 6643395, 6650899; sphingomyelin phosphodiesterase 2: nSMase (26528916); sphingomyelin phosphodiesterase 4: 6651322.
* N-Acylsphingosine => Ceramide phosphoethanolamine. Phosphatidylethanolamine + N-Acylsphingosine <=> Ceramide phosphoethanolamine + 1,2-Diacyl-sn-glycerol (R13541, EC 2.7.8.48). Catalysed by ceramide phosphoethanolamine synthase / phosphatidylethanolamine phospholipase C: SMSr (6639615).
* Sphingosine => N-Acylsphingosine. Acyl-CoA + Sphingosine <=> CoA + N-Acylsphingosine (R01496, EC 2.3.1.291). Catalysed by sphingoid base N-palmitoyltransferase: 6648628.
* Glucosylceramide => N-Acylsphingosine. Glucosylceramide + H2O <=> D-Glucose + N-Acylsphingosine (R01498, EC 3.2.1.45). Catalysed by glucosylceramidase: 6649748, 6650753; non-lysosomal glucosylceramidase: 6643640.
* Lactosylceramide => Glucosylceramide. Lactosylceramide + H2O <=> Glucosylceramide + D-Galactose (R03355, EC 3.2.1.23). Catalysed by beta-galactosidase: 6642659, 6647773.
* Gangliotriaosylceramide-II3 sulfate => Lactosylceramide sulfate. Gangliotriaosylceramide-II3 sulfate + H2O <=> Lactosylceramide sulfate + N-Acetyl-D-galactosamine (R12963, EC 3.2.1.52). Catalysed by hexosaminidase: Hexo2 (6638015), Hexo1 (6651917).
* Sphingosine 1-phosphate => Sphingosine. Sphingosine 1-phosphate + H2O <=> Sphingosine + Orthophosphate (R06521, EC 3.1.3.4). Catalysed by phospholipid phosphatase: 6639173, 6639261, 6639262, 6639263, 6639264, 6640499, 6640500.
* Globoside => alpha-D-Galactosyl-(1->4)-beta-D-galactosyl-(1->4)-beta-D-glucosyl-(1<->1)-ceramide. alpha-D-Galactosyl-(1->4)-beta-D-galactosyl-(1->4)-beta-D-glucosyl-(1<->1)-ceramide + N-Acetyl-D-galactosamine <=> Globoside + H2O (R04184, EC 3.2.1.52). Catalysed by hexosaminidase: Hexo2, Hexo1.
* D-Galactosyl-N-acetyl-D-galactosaminyl-(N-acetylneuraminyl)-D-galactosyl-D-glucosylceramide => N-Acetyl-D-galactosaminyl-(N-acetylneuraminyl)-D-galactosyl-D-glucosylceramide. D-Galactosyl-N-acetyl-D-galactosaminyl-(N-acetylneuraminyl)-D-galactosyl-D-glucosylceramide + H2O <=> N-Acetyl-D-galactosaminyl-(N-acetylneuraminyl)-D-galactosyl-D-glucosylceramide + D-Galactose (R04633, EC 3.2.1.23). Catalysed by beta-galactosidase: 6642659, 6647773.
* N-Acetyl-D-galactosaminyl-(N-acetylneuraminyl)-D-galactosyl-D-glucosylceramide => GM3. N-Acetyl-D-galactosaminyl-(N-acetylneuraminyl)-D-galactosyl-D-glucosylceramide + H2O <=> GM3 + N-Acetyl-D-galactosamine (R04586, EC 3.2.1.52). Catalysed by hexosaminidase: Hexo2, Hexo1.
* GA1 => GA2. GA1 + H2O <=> GA2 + D-Galactose (R05112, EC 3.2.1.23). Catalysed by beta-galactosidase: 6642659, 6647773.
* GA2 => Lactosylceramide. GA2 + H2O <=> Lactosylceramide + N-Acetyl-D-galactosamine (R03492, EC 3.2.1.52). Catalysed by hexosaminidase: Hexo2, Hexo1.
* D-Glucosylsphingosine => Sphingosine. D-Glucosylsphingosine + H2O <=> D-Glucose + Sphingosine (R13178, EC 3.2.1.45). Catalysed by glucosylceramidase: 6649748, 6650753; non-lysosomal glucosylceramidase: 6643640.

Other genes on the map
* Sap-r (6651402): prosaposin [K12382]

Modules complete in this genome
* Sphingosine biosynthesis (M00099)
* Sphingosine degradation (M00100)
* Ceramide biosynthesis (M00094)
